Pentose phosphate pathway in unclassified Prevotella (metagenomic species pangenome msp_0549)
Subsystem of Gut microbiome atlas model msp_0549, a genome-scale metabolic model of unclassified Prevotella (metagenomic species pangenome msp_0549). It holds 14 reactions.
The model file names no subsystems; reactions are grouped by the subsystem or pathway that their identifiers have in BiGG, VMH, KEGG or MetaCyc, so a group may be only a fragment of its pathway.

- ATP + D-Ribose → ADP + ribose-5-phosphate in the cytosol. ATP:D-ribose 5-phosphotransferase (EC 2.7.1.15), no gene assigned.
- ATP + ribose-5-phosphate → AMP + PRPP in the cytosol. ATP:D-ribose-5-phosphate pyrophosphotransferase (EC 2.7.6.1), no gene assigned.
- ribose-5-phosphate ⇌ D-Ribulose5-phosphate in the cytosol. D-Ribose-5-phosphate ketol-isomerase (EC 5.3.1.6), no gene assigned.
- D-Ribulose5-phosphate ⇌ D-Xylulose5-phosphate in the cytosol. D-Ribulose-5-phosphate 3-epimerase (EC 5.1.3.1), no gene assigned.
- Ribose 1-phosphate ⇌ ribose-5-phosphate in the cytosol. D-Ribose 1,5-phosphomutase (EC 5.4.2.2, 5.4.2.7), no gene assigned.
- deoxyribose-5-phosphate ⇌ Acetaldehyde + Glyceraldehyde3-phosphate in the cytosol. 2-Deoxy-D-ribose-5-phosphate acetaldehyde-lyase (EC 4.1.2.4), no gene assigned.
- Glyceraldehyde3-phosphate + Sedoheptulose7-phosphate → ribose-5-phosphate + D-Xylulose5-phosphate in the cytosol. Sedoheptulose-7-phosphate:D-glyceraldehyde-3-phosphate (EC 2.2.1.1), no gene assigned.
- 2-Keto-3-deoxy-6-phosphogluconate ⇌ Pyruvate + Glyceraldehyde3-phosphate in the cytosol. 2-dehydro-3-deoxy-D-gluconate-6-phosphate (EC 4.1.2.14), no gene assigned.
- NAD + beta-D-Glucose ⇌ NADH + H+ + Gluconolactone in the cytosol. beta-D-Glucose:NAD+ 1-oxoreductase (EC 1.1.1.47), no gene assigned.
- H2O + Gluconolactone → H+ + GLCN in the cytosol. D-Glucono-1,5-lactone lactonohydrolase (EC 3.1.1.17), no gene assigned.
- NADP + beta-D-Glucose ⇌ NADPH + H+ + Gluconolactone in the cytosol. beta-D-Glucose:NADP+ 1-oxoreductase (EC 1.1.1.47), no gene assigned.
- ATP + 2-keto-3-deoxygluconate → ADP + 2-Keto-3-deoxy-6-phosphogluconate in the cytosol. ATP:2-dehydro-3-deoxy-D-gluconate 6-phosphotransferase (EC 2.7.1.45), no gene assigned.
- H2O + 6-phospho-D-glucono-1-5-lactone → H+ + 6-Phospho-D-gluconate in the cytosol. 6-Phospho-D-glucono-1,5-lactone lactonohydrolase (EC 3.1.1.31), no gene assigned.
- ATP + Glycerate → ADP + 2-Phospho-D-glycerate in the cytosol. glycerate kinase (EC 2.7.1.31), no gene assigned.